Organism: Erinaceus europaeus. Proteins placed by automatic annotation (unreviewed entries).

Sub-pathway: nicotinamide D-ribonucleotide from 5-phospho-alpha-D-ribose 1-diphosphate and nicotinamide
Step 1 of 1: nicotinamide phosphoribosyltransferase (EC 2.4.2.12). Genes: NAMPT (A0A1S2ZZH7)
  beta-nicotinamide D-ribonucleotide + diphosphate = 5-phospho-alpha-D-ribose 1-diphosphate + nicotinamide + H(+) [RHEA:16149]

Sub-pathway: nicotinate D-ribonucleotide from nicotinate
Step 1 of 1: nicotinate phosphoribosyltransferase (EC 6.3.4.21). Genes: NAPRT (A0A1S2Z9W6)
  5-phospho-alpha-D-ribose 1-diphosphate + nicotinate + ATP + H2O = nicotinate beta-D-ribonucleotide + ADP + phosphate + diphosphate [RHEA:36163]

Sub-pathway: deamido-NAD(+) from nicotinate D-ribonucleotide
Step 1 of 1: nicotinate-nucleotide adenylyltransferase (EC 2.7.7.18); nicotinamide-nucleotide adenylyltransferase (EC 2.7.7.1). Genes: NMNAT2 (A0A1S2ZSI0), NMNAT1 (A0A1S3AIN6), NMNAT3 (A0A1S3W603)
  nicotinate beta-D-ribonucleotide + ATP + H(+) = deamido-NAD(+) + diphosphate [RHEA:22860]
  beta-nicotinamide D-ribonucleotide + ATP + H(+) = diphosphate + NAD(+) [RHEA:21360]

Sub-pathway: quinolinate from L-kynurenine
Step 1 of 3: kynurenine 3-monooxygenase (EC 1.14.13.9). Genes: KMO (A0A1S3WN58)
  L-kynurenine + NADPH + O2 + H(+) = 3-hydroxy-L-kynurenine + NADP(+) + H2O [RHEA:20545]
Step 2 of 3: kynureninase (EC 3.7.1.3). Genes: KYNU (A0A1S3W1Z6)
  L-kynurenine + H2O = anthranilate + L-alanine + H(+) [RHEA:16813]
  3-hydroxy-L-kynurenine + H2O = 3-hydroxyanthranilate + L-alanine + H(+) [RHEA:25143]
Step 3 of 3: 3-hydroxyanthranilate 3,4-dioxygenase (EC 1.13.11.6). Genes: HAAO (A0A1S3AMI3)
  3-hydroxyanthranilate + O2 = (2Z,4Z)-2-amino-3-carboxymuconate 6-semialdehyde [RHEA:17953]

Pathway: NAD(+) biosynthesis (cofactor biosynthesis) in Erinaceus europaeus.
